AGORA2 Bifidobacterium longum subsp infantis BT1: Glyoxylate and dicarboxylate metabolism
Organism: Bifidobacterium longum subsp infantis BT1
3 reactions and 3 genes.

1. Glyoxylate Oxidase
   glyoxylate + Water + Nicotinamide adenine dinucleotide => 2 proton + Nicotinamide adenine dinucleotide - reduced + oxalate(2-)  (cytosol)
   Genes: Bifidobacterium_longum_subsp_infantis_BT1__.RAST.CDS.32

2. lacaldehyde reductase (S-propane-1,2-diol forming), EC 1.1.1.77
   proton + (S)-lactaldehyde + Nicotinamide adenine dinucleotide - reduced <=> (S)-propane-1,2-diol + Nicotinamide adenine dinucleotide  (cytosol)
   Genes: Bifidobacterium_longum_subsp_infantis_BT1__.RAST.CDS.1212

3. Phosphoglycolate Phosphatase, EC 3.1.3.18
   2-phosphonatoglycolate(3-) + Water => glycolate + hydrogenphosphate  (cytosol)
   Genes: Bifidobacterium_longum_subsp_infantis_BT1__.RAST.CDS.1889